Pyrimidine salvage in Abyssicoccus albus S31

Genome GCF_001989575.1 (Bacilli); 8 of 11 orthologous groups present.

- Cdd, Cytidine deaminase (COG0295; EC 3.5.4.5): BVH56_RS03540 (WP_077140135.1, 143 aa)
  (1) cytidine + H2O + H(+) = uridine + NH4(+). (2) 2'-deoxycytidine + H2O + H(+) = 2'-deoxyuridine + NH4(+)
- Upp, Uracil phosphoribosyltransferase (COG0035; EC 2.4.2.9): BVH56_RS01390 (WP_077139779.1, 209 aa)
  UMP + diphosphate = 5-phospho-alpha-D-ribose 1-diphosphate + uracil
- PyrR, Uracil phosphoribosyltransferase (COG2065; EC 2.4.2.9): BVH56_RS05255 (WP_077140443.1, 175 aa)
  UMP + diphosphate = 5-phospho-alpha-D-ribose 1-diphosphate + uracil
- Udk, Uridine kinase (COG0572; EC 2.7.1.48): BVH56_RS03370 (WP_077140106.1, 217 aa)
  (1) uridine + ATP = UMP + ADP + H(+). (2) cytidine + ATP = CMP + ADP + H(+)
- DeoA, Thymidine phosphorylase (COG0213; EC 2.4.2.4): BVH56_RS00735 (WP_077139659.1, 438 aa)
  thymidine + phosphate = 2-deoxy-alpha-D-ribose 1-phosphate + thymine
- NrdB, Ribonucleotide reductase beta subunit (COG0208; EC 1.17.4.1): BVH56_RS07270 (WP_077140808.1, 320 aa)
  a 2'-deoxyribonucleoside 5'-diphosphate + [thioredoxin]-disulfide + H2O = a ribonucleoside 5'-diphosphate + [thioredoxin]-dithiol
- NrdA, Ribonucleotide reductase alpha subunit (COG0209; EC 1.17.4.1): BVH56_RS07275 (WP_077140809.1, 701 aa)
  a 2'-deoxyribonucleoside 5'-diphosphate + [thioredoxin]-disulfide + H2O = a ribonucleoside 5'-diphosphate + [thioredoxin]-dithiol
- Tdk, Thymidine kinase (COG1435; EC 2.7.1.21): BVH56_RS01350 (WP_077139772.1, 192 aa)
  thymidine + ATP = dTMP + ADP + H(+)
Not found in this genome: SsnA (COG0402), Udp (COG2820), URH1 (COG1957)
